# Lipid metabolism > lipid degradation > sphingolipid degradation > sphingosine kinase

Organism: Coffea canephora
Source: MapMan bin assignment (PLAZA 5.0)

Genes assigned to this bin (1):
- Cc02_g12520

Identifier: 5.7.5.3
Parent bin: Lipid metabolism > lipid degradation > sphingolipid degradation
